L-arginine degradation via ADI pathway in Nocardia cerradoensis

Class: Amino-acid degradation. Proteins placed by automatic annotation (unreviewed entries).

Sub-pathway: carbamoyl phosphate from L-arginine
Step 1 of 2: arginine deiminase (EC 3.5.3.6). Genes: arcA (B7C42_05635, A0A231H0N5)
  L-arginine + H2O = L-citrulline + NH4(+) [RHEA:19597]
